Organism: Asparagus officinalis
Source: MapMan bin assignment (PLAZA 5.0)

Genes assigned to this bin (1):
- evm.TU.AsparagusV1_08.2910.V1.1

MapMan bin: Protein modification > acetylation > N-terminal acetylase (NatD)
Identifier: 18.2.4
Parent bin: Protein modification > acetylation
